Riboflavin biosynthesis in Puccinia sorghi

Class: Cofactor biosynthesis. Proteins placed by automatic annotation (unreviewed entries).

Sub-pathway: 2-hydroxy-3-oxobutyl phosphate from D-ribulose 5-phosphate
Step 1 of 1: 3,4-dihydroxy-2-butanone-4-phosphate synthase (EC 4.1.99.12). Genes: VP01_128g5 (A0A0L6VNG3)
  D-ribulose 5-phosphate = (2S)-2-hydroxy-3-oxobutyl phosphate + formate + H(+) [RHEA:18457]

Sub-pathway: riboflavin from 2-hydroxy-3-oxobutyl phosphate and 5-amino-6-(D-ribitylamino)uracil
Step 1 of 2: 6,7-dimethyl-8-ribityllumazine synthase (EC 2.5.1.78). Genes: ribH (VP01_861g3, A0A0L6U9L2)
  (2S)-2-hydroxy-3-oxobutyl phosphate + 5-amino-6-(D-ribitylamino)uracil = 6,7-dimethyl-8-(1-D-ribityl)lumazine + phosphate + 2 H2O + H(+) [RHEA:26152]
